TCA cycle, glyoxylate bypass in Flagellatimonas centrodinii R2A-3

Genome GCF_016918765.2 (Gammaproteobacteria); 2 of 2 orthologous groups present.

- AceA, Isocitrate lyase (COG2224; EC 4.1.3.1): JN531_RS14375 (WP_301334932.1, 437 aa)
  D-threo-isocitrate = glyoxylate + succinate
- AceB, Malate synthase (COG2225; EC 2.3.3.9): JN531_RS14370 (WP_228349551.1, 526 aa)
  glyoxylate + acetyl-CoA + H2O = (S)-malate + CoA + H(+)
